Organism: Miscanthus sinensis
Source: MapMan bin assignment (PLAZA 5.0)

Genes assigned to this bin (4):
Misin01G187200, Misin02G168200, Misin05G400700, Misin06G368400

MapMan bin: Protein biosynthesis > organelle machinery > mitochondrial ribosome > small ribosomal subunit proteome > component mtRPS18
Identifier: 17.7.1.2.16
Parent bin: Protein biosynthesis > organelle machinery > mitochondrial ribosome > small ribosomal subunit proteome
